Oxidoreductases: acting on superoxide as acceptor (EC 1.15) in the metabolic network rhea_BACAN of Bacillus anthracis

- superoxide dismutase: 2 superoxide + 2 H(+) <=> H2O2 + O2 [generic compartment 1]. Genes: BAS4177 or BAS5300. EC 1.15.1.1
